Organism: Halopseudomonas nanhaiensis SCS 2-3, genome GCF_020025155.1 (Gammaproteobacteria); 6 of 8 orthologous groups of one pathway present.

- Zwf, Glucose-6-phosphate dehydrogenase (COG0364; EC 1.1.1.49): KEM63_RS16645 (WP_223653663.1, 495 aa)
- Pgl, 6-phosphogluconolactonase (COG0363; EC 3.1.1.31): KEM63_RS04945 (WP_223655090.1, 245 aa)
- Rpe, Ribulose-5-phosphate 3-epimerase (COG0036; EC 5.1.3.1): KEM63_RS01975 (WP_223654508.1, 224 aa)
- RpiA, Ribose 5-phosphate isomerase A (COG0120; EC 5.3.1.6): KEM63_RS02315 (WP_223654609.1, 224 aa)
- TktA, Transketolase (COG0021; EC 2.2.1.1): KEM63_RS02080 (WP_223654549.1, 665 aa)
- TalB, Transaldolase (COG0176; EC 2.2.1.2): KEM63_RS09820 (WP_223651183.1, 316 aa)
Not found in this genome: Gnd (COG0362), RpiB (COG0698)

Pathway or system: Pentose phosphate pathway.
